CTP biosynthesis via de novo pathway in Nonomuraea rubra

Class: Pyrimidine metabolism. Proteins placed by automatic annotation (unreviewed entries).

Sub-pathway: UDP from UMP (UMPK route)
Step 1 of 1: UMP kinase (EC 2.7.4.22). Genes: pyrH (HD593_009566, A0A7X0P3T6), pyrH (HD593_010797, A0A7X0P662)
  UMP + ATP = UDP + ADP [RHEA:24400]

Sub-pathway: CTP from UDP
Step 2 of 2: CTP synthase (glutamine hydrolyzing) (EC 6.3.4.2). Genes: HD593_005551 (A0A7X0U0M7), HD593_006436 (A0A7X0U1G0)
  UTP + L-glutamine + ATP + H2O = CTP + L-glutamate + ADP + phosphate + 2 H(+) [RHEA:26426]
Step 2 of 2: CTP synthase (glutamine hydrolyzing) (EC 6.3.4.2). Genes: pyrG (HD593_007500, A0A7X0U2S8)
  UTP + L-glutamine + ATP + H2O = CTP + L-glutamate + ADP + phosphate + 2 H(+) [RHEA:26426]
  L-glutamine + H2O = L-glutamate + NH4(+) [RHEA:15889]
  UTP + NH4(+) + ATP = CTP + ADP + phosphate + 2 H(+) [RHEA:16597]
